EMBL GEMs Bhargavaea cecembensis DSE10: Pyrimidine catabolism
Organism: Bhargavaea cecembensis DSE10
3 reactions and 1 gene.
The model file names no subsystems; reactions are grouped by the subsystem or pathway that their identifiers have in BiGG, VMH, KEGG or MetaCyc, so a group may be only a fragment of its pathway.

reaction | equation | compartment | EC | gene rule | PMID
DHPM1: Dihydropyrimidinase (5,6-dihydrouracil) | 5,6-dihydrouracil + H2O → H+ + N-Carbamoyl-beta-alanine | cytosol | 3.5.2.2 | - | -
UPPN: B-ureidopropionase | 2 H+ + H2O + N-Carbamoyl-beta-alanine → Beta-Alanine + CO2 + Ammonium | cytosol | 3.5.1.6 | WP_008299359.1 | -
DURAD: Dihydrouracil dehydrogenase (NADP) | 5,6-dihydrouracil + NADP+ ⇌ H+ + NADPH + Uracil | cytosol | 1.3.1.2 | - | -